Pathway: Citrate cycle (TCA cycle) - Gemella sp. oral taxon 928
KEGG pathway got00020
Organism: Gemella sp. oral taxon 928 (Prokaryotes > Bacteria > Bacilli > Gemella)
Genes are placed on KEGG's reference pathway by orthology. The organism may not use every step.
Class: Metabolism > Carbohydrate metabolism

Pyruvate oxidation, pyruvate => acetyl-CoA (module M00307, complete in this genome)
Step 1: Pyruvate + Thiamin diphosphate => 2-(alpha-Hydroxyethyl)thiamine diphosphate. Pyruvate + Thiamin diphosphate <=> 2-(alpha-Hydroxyethyl)thiamine diphosphate + CO2 (R00014, EC 1.2.4.1). Catalysed by pyruvate dehydrogenase E1 component subunit alpha: AXE85_04800, AXE85_07650; pyruvate dehydrogenase E1 component subunit beta: AXE85_04805, AXE85_07645.
Step 2: 2-(alpha-Hydroxyethyl)thiamine diphosphate + Enzyme N6-(lipoyl)lysine <=> [Dihydrolipoyllysine-residue acetyltransferase] S-acetyldihydrolipoyllysine + Thiamin diphosphate (R03270, EC 1.2.4.1). Catalysed by pyruvate dehydrogenase E1 component subunit alpha: AXE85_04800, AXE85_07650; pyruvate dehydrogenase E1 component subunit beta: AXE85_04805, AXE85_07645.
Step 3: [Dihydrolipoyllysine-residue acetyltransferase] S-acetyldihydrolipoyllysine <=> Acetyl-CoA + Enzyme N6-(dihydrolipoyl)lysine. Acetyl-CoA + Enzyme N6-(dihydrolipoyl)lysine <=> CoA + [Dihydrolipoyllysine-residue acetyltransferase] S-acetyldihydrolipoyllysine (R02569, EC 2.3.1.12). Catalysed by pyruvate dehydrogenase E2 component (dihydrolipoyllysine-residue acetyltransferase): AXE85_04810, AXE85_07640.
* Alternative to steps 1-3: Pyruvate => Acetyl-CoA. Pyruvate + CoA + NAD+ <=> Acetyl-CoA + CO2 + NADH + H+ (R00209, EC 1.2.1.104). Catalysed by pyruvate dehydrogenase E1 component subunit alpha: AXE85_04800, AXE85_07650; pyruvate dehydrogenase E1 component subunit beta: AXE85_04805, AXE85_07645; dihydrolipoyl dehydrogenase: AXE85_04815, AXE85_07635; pyruvate dehydrogenase E2 component (dihydrolipoyllysine-residue acetyltransferase): AXE85_04810, AXE85_07640. Alternatively: 2 Reduced ferredoxin + Acetyl-CoA + CO2 + 2 H+ <=> 2 Oxidized ferredoxin + Pyruvate + CoA (R01196, EC 1.2.7.11). Catalysed by 2-oxoglutarate/2-oxoacid ferredoxin oxidoreductase subunit alpha: AXE85_06250; 2-oxoglutarate/2-oxoacid ferredoxin oxidoreductase subunit beta: AXE85_06245.
Step 4: Enzyme N6-(dihydrolipoyl)lysine <=> Enzyme N6-(lipoyl)lysine. Enzyme N6-(dihydrolipoyl)lysine + NAD+ <=> Enzyme N6-(lipoyl)lysine + NADH + H+ (R07618, EC 1.8.1.4). Catalysed by dihydrolipoyl dehydrogenase: AXE85_04815, AXE85_07635.

Further reactions
* 2-Oxoglutarate <=> Succinyl-CoA. 2 Reduced ferredoxin + Succinyl-CoA + CO2 + 2 H+ <=> 2 Oxidized ferredoxin + 2-Oxoglutarate + CoA (R01197, EC 1.2.7.11, 1.2.7.3). Catalysed by 2-oxoglutarate/2-oxoacid ferredoxin oxidoreductase subunit alpha: AXE85_06250; 2-oxoglutarate/2-oxoacid ferredoxin oxidoreductase subunit beta: AXE85_06245.

Modules complete in this genome
* Pyruvate oxidation, pyruvate => acetyl-CoA (M00307)
